Organism: Balaeniceps rex. Proteins placed by automatic annotation (unreviewed entries).

Sub-pathway: 5,6,7,8-tetrahydrofolate from 7,8-dihydrofolate
Step 1 of 1: dihydrofolate reductase (EC 1.5.1.3). Genes: Dhfr (BALREX_R10438, A0A7L2US57)
  (6S)-5,6,7,8-tetrahydrofolate + NADP(+) = 7,8-dihydrofolate + NADPH + H(+) [RHEA:15009]

Pathway: tetrahydrofolate biosynthesis (cofactor biosynthesis) in Balaeniceps rex.
